Steroid biosynthesis - Callorhinchus milii (elephant shark)
KEGG pathway cmk00100
Organism: Callorhinchus milii (elephant shark) (Eukaryotes > Animals > other Vertebrates > Cartilaginous fishes)
Genes are placed on KEGG's reference pathway by orthology. The organism may not use every step.
Class: Metabolism > Lipid metabolism

[Cholecalciferol biosynthesis (module M00103, complete in this genome)]
1. 7-Dehydrocholesterol => Vitamin D3. 7-Dehydrocholesterol + hn <=> Vitamin D3 (R03311). Non-enzymatic.
2. Vitamin D3 => Calcidiol. Calcidiol + [Oxidized NADPH---hemoprotein reductase] + H2O <=> Vitamin D3 + [Reduced NADPH---hemoprotein reductase] + Oxygen (R03611, EC 1.14.14.24). Catalysed by vitamin D 25-hydroxylase: cyp2r1 (103175087).
3. Calcidiol => Calcitriol. Calcidiol + 2 Reduced adrenal ferredoxin + 2 H+ + Oxygen <=> Calcitriol + Oxidized adrenal ferredoxin + H2O (R03610, EC 1.14.15.18). Catalysed by calcidiol 1-monooxygenase (25-hydroxyvitamin D3 1alpha-hydroxylase): cyp27b1 (103191415).

[Cholesterol biosynthesis, FPP => cholesterol (module M00101, partly present)]
1. trans,trans-Farnesyl diphosphate => Presqualene diphosphate. 2 trans,trans-Farnesyl diphosphate <=> Diphosphate + Presqualene diphosphate (R00702, EC 2.5.1.21). Catalysed by farnesyl-diphosphate farnesyltransferase: fdft1 (103171628).
2. Presqualene diphosphate => Squalene. Presqualene diphosphate + NADPH + H+ <=> Diphosphate + Squalene + NADP+ (R02872, EC 2.5.1.21). Catalysed by farnesyl-diphosphate farnesyltransferase: fdft1.
3. Squalene => (S)-2,3-Epoxysqualene. Squalene + Oxygen + [Reduced NADPH---hemoprotein reductase] <=> (S)-2,3-Epoxysqualene + [Oxidized NADPH---hemoprotein reductase] + H2O (R02874, EC 1.14.14.17). Catalysed by squalene monooxygenase: sqlea (103187848).
4. (S)-2,3-Epoxysqualene <=> Lanosterol (R03199, EC 5.4.99.7). Catalysed by lanosterol synthase: lss (103188931).
5. Lanosterol => 4,4-Dimethyl-5alpha-cholesta-8,14,24-trien-3beta-ol. Lanosterol + 3 [Reduced NADPH---hemoprotein reductase] + 3 Oxygen <=> 4,4-Dimethyl-5alpha-cholesta-8,14,24-trien-3beta-ol + Formate + 3 [Oxidized NADPH---hemoprotein reductase] + 4 H2O (R05640, EC 1.14.14.154). Catalysed by sterol 14alpha-demethylase: cyp51a1 (103181227).
6. 4,4-Dimethyl-5alpha-cholesta-8,14,24-trien-3beta-ol => 14-Demethyllanosterol. 14-Demethyllanosterol + NADP+ <=> 4,4-Dimethyl-5alpha-cholesta-8,14,24-trien-3beta-ol + NADPH + H+ (R05639, EC 1.3.1.70). Catalysed by Delta14-sterol reductase (lamin-B receptor): lbr (103181605).
7. 14-Demethyllanosterol => 4alpha-Methylzymosterol-4-carboxylate. 14-Demethyllanosterol + 6 Ferrocytochrome b5 + 3 Oxygen + 6 H+ <=> 4alpha-Methylzymosterol-4-carboxylate + 6 Ferricytochrome b5 + 4 H2O (R07509, EC 1.14.18.9). Catalysed by methylsterol monooxygenase: msmo1 (103183717).
8. 4alpha-Methylzymosterol-4-carboxylate => 3-Keto-4-methylzymosterol. 4alpha-Methylzymosterol-4-carboxylate + NADP+ <=> 3-Keto-4-methylzymosterol + NADPH + H+ + CO2 (R07494, EC 1.1.1.170). Catalysed by sterol-4alpha-carboxylate 3-dehydrogenase (decarboxylating): nsdhl (103177331).
9. 3-Keto-4-methylzymosterol => 4alpha-Methylzymosterol. 3-Keto-4-methylzymosterol + NADPH + H+ <=> 4alpha-Methylzymosterol + NADP+ (R07495, EC 1.1.1.270). Catalysed by 17beta-estradiol 17-dehydrogenase / 3beta-hydroxysteroid 3-dehydrogenase: hsd17b7 (103180036).
10. 4alpha-Methylzymosterol => 4alpha-Carboxy-5alpha-cholesta-8,24-dien-3beta-ol. 4alpha-Methylzymosterol + 6 Ferrocytochrome b5 + 3 Oxygen + 6 H+ <=> 4alpha-Carboxy-5alpha-cholesta-8,24-dien-3beta-ol + 6 Ferricytochrome b5 + 4 H2O (R12403, EC 1.14.18.9). Catalysed by methylsterol monooxygenase: msmo1.
11. 4alpha-Carboxy-5alpha-cholesta-8,24-dien-3beta-ol => Zymosterone. 4alpha-Carboxy-5alpha-cholesta-8,24-dien-3beta-ol + NADP+ <=> Zymosterone + NADPH + H+ + CO2 (R12404, EC 1.1.1.170). Catalysed by sterol-4alpha-carboxylate 3-dehydrogenase (decarboxylating): nsdhl.
12. Zymosterone => Zymosterol. Zymosterone + NADPH + H+ <=> Zymosterol + NADP+ (R12405, EC 1.1.1.270). Catalysed by 17beta-estradiol 17-dehydrogenase / 3beta-hydroxysteroid 3-dehydrogenase: hsd17b7.
13. Zymosterol <=> 5alpha-Cholest-8-en-3beta-ol. Zymosterol + NADPH + H+ <=> 5alpha-Cholest-8-en-3beta-ol + NADP+ (R07498, EC 1.3.1.72). Catalysed by Delta24-sterol reductase: dhcr24 (103182734).
14. 5alpha-Cholest-8-en-3beta-ol => Lathosterol. Reaction R03353. No gene is listed for this step.
15. Lathosterol => 7-Dehydrocholesterol. Lathosterol + 2 Ferrocytochrome b5 + Oxygen + 2 H+ <=> 7-Dehydrocholesterol + 2 Ferricytochrome b5 + 2 H2O (R07215, EC 1.14.19.20). Catalysed by Delta7-sterol 5-desaturase: 103190397, 121850762.
16. 7-Dehydrocholesterol => Cholesterol. Cholesterol + NAD+ <=> 7-Dehydrocholesterol + NADH + H+ (R01451, EC 1.3.1.21). Catalysed by 7-dehydrocholesterol reductase: dhcr7 (103175009). Alternatively: Cholesterol + NADP+ <=> 7-Dehydrocholesterol + NADPH + H+ (R01456, EC 1.3.1.21). Catalysed by 7-dehydrocholesterol reductase: dhcr7.

[Further reactions]
* Obtusifoliol => 4alpha-Methyl-5alpha-ergosta-8,14,24(28)-trien-3beta-ol. Obtusifoliol + 3 [Reduced NADPH---hemoprotein reductase] + 3 Oxygen <=> 4alpha-Methyl-5alpha-ergosta-8,14,24(28)-trien-3beta-ol + Formate + 3 [Oxidized NADPH---hemoprotein reductase] + 4 H2O (R05731, EC 1.14.14.154). Catalysed by sterol 14alpha-demethylase: cyp51a1.
* Delta7-Avenasterol => 5-Dehydroavenasterol. Delta7-Avenasterol + 2 Ferrocytochrome b5 + Oxygen + 2 H+ <=> 5-Dehydroavenasterol + 2 Ferricytochrome b5 + 2 H2O (R07486, EC 1.14.19.20). Catalysed by Delta7-sterol 5-desaturase: 103190397, 121850762.
* 5-Dehydroavenasterol <=> Isofucosterol (R07487, EC 1.3.1.21). Catalysed by 7-dehydrocholesterol reductase: dhcr7.
* Isofucosterol => beta-Sitosterol. Isofucosterol + NADPH + H+ <=> beta-Sitosterol + NADP+ (R07488, EC 1.3.1.-). Catalysed by Delta24-sterol reductase: dhcr24.
* Episterol => 5-Dehydroepisterol. Episterol + 2 Ferrocytochrome b5 + Oxygen + 2 H+ <=> 5-Dehydroepisterol + 2 Ferricytochrome b5 + 2 H2O (R07491, EC 1.14.19.20). Catalysed by Delta7-sterol 5-desaturase: 103190397, 121850762.
* 5-Dehydroepisterol <=> 24-Methylenecholesterol (R07492, EC 1.3.1.21). Catalysed by 7-dehydrocholesterol reductase: dhcr7.
* 24-Methylenecholesterol => Campesterol. 24-Methylenecholesterol + NADPH + H+ <=> Campesterol + NADP+ (R07493, EC 1.3.1.-). Catalysed by Delta24-sterol reductase: dhcr24.
* Episterol => 5,7,24(28)-Ergostatrienol. Episterol + 2 Ferrocytochrome b5 + Oxygen + 2 H+ <=> 5,7,24(28)-Ergostatrienol + 2 Ferricytochrome b5 + 2 H2O (R07505). Catalysed by Delta7-sterol 5-desaturase: 103190397, 121850762.
* 24-Methylenecholesterol => 24-epi-Campesterol. 24-Methylenecholesterol + NADPH + H+ <=> 24-epi-Campesterol + NADP+ (R11096, EC 1.3.1.-). Catalysed by Delta24-sterol reductase: dhcr24.
* Lanosterol <=> 24,25-Dihydrolanosterol. Lanosterol + NADPH + H+ <=> 24,25-Dihydrolanosterol + NADP+ (R03689, EC 1.3.1.72). Catalysed by Delta24-sterol reductase: dhcr24.
* Lanosterol => 4,4-Dimethyl-5alpha-cholesta-8,14,24-trien-3beta-ol. Lanosterol + 6 Reduced ferredoxin + 6 H+ + 3 Oxygen <=> 4,4-Dimethyl-5alpha-cholesta-8,14,24-trien-3beta-ol + Formate + 6 Oxidized ferredoxin + 4 H2O (R12323, EC 1.14.15.36). Catalysed by sterol 14alpha-demethylase: cyp51a1.
* 14-Demethyllanosterol <=> 4,4-Dimethyl-5alpha-cholesta-8-en-3beta-ol. 14-Demethyllanosterol + NADPH + H+ <=> 4,4-Dimethyl-5alpha-cholesta-8-en-3beta-ol + NADP+ (R07499, EC 1.3.1.72). Catalysed by Delta24-sterol reductase: dhcr24.
* 7-Dehydrodesmosterol <=> 7-Dehydrocholesterol. 7-Dehydrodesmosterol + NADPH + H+ <=> 7-Dehydrocholesterol + NADP+ (R07507, EC 1.3.1.72). Catalysed by Delta24-sterol reductase: dhcr24.
* Lathosterol <=> 5alpha-Cholesta-7,24-dien-3beta-ol. Lathosterol + NADP+ <=> 5alpha-Cholesta-7,24-dien-3beta-ol + NADPH + H+ (R05703, EC 1.3.1.72). Catalysed by Delta24-sterol reductase: dhcr24.
* Cholesterol <=> Desmosterol. Cholesterol + NADP+ <=> Desmosterol + H+ + NADPH (R01457, EC 1.3.1.72). Catalysed by Delta24-sterol reductase: dhcr24.
* Cholesterol <=> Cholesterol ester. Acyl-CoA + Cholesterol <=> CoA + Cholesterol ester (R01461, EC 2.3.1.26). Catalysed by sterol O-acyltransferase: soat1 (103179969), soat2 (103189932).
* Cholesterol ester => Cholesterol. Cholesterol ester + H2O <=> Cholesterol + Fatty acid (R01462, EC 3.1.1.13). Catalysed by lysosomal acid lipase/cholesteryl ester hydrolase: lipf (103180816); bile salt-stimulated lipase: cel.2 (103184733).
* Calcidiol => Secalciferol. Calcidiol + 2 Reduced adrenal ferredoxin + 2 H+ + Oxygen <=> Secalciferol + 2 Oxidized adrenal ferredoxin + H2O (R09516, EC 1.14.15.16). Catalysed by vitamin D3 24-hydroxylase: cyp24a1 (103191047).
* Calcitriol => Calcitetrol. Calcitriol + 2 Reduced adrenal ferredoxin + 2 H+ + Oxygen <=> Calcitetrol + 2 Oxidized adrenal ferredoxin + H2O (R09515, EC 1.14.15.16). Catalysed by vitamin D3 24-hydroxylase: cyp24a1.

[Compounds on the reference map, across all species]
Cholesterol; trans,trans-Farnesyl diphosphate; Squalene; (S)-2,3-Epoxysqualene; 7-Dehydrocholesterol; Lathosterol; Calcidiol; Calcitriol; Ergosterol; Lanosterol; beta-Sitosterol; Campesterol; Desmosterol; Cycloartenol; Obtusifoliol; Cycloeucalenol; Cholesterol ester; Presqualene diphosphate; 5alpha-Cholest-8-en-3beta-ol; Fecosterol; 4alpha-Methylzymosterol; 7-Dehydrodesmosterol; 14-Demethyllanosterol; 24,25-Dihydrolanosterol; Zymosterol; 5alpha-Cholesta-7,24-dien-3beta-ol; Ergosta-5,7,22,24(28)-tetraen-3beta-ol; Vitamin D2; Stigmasterol; Vitamin D3; Secalciferol; Brassicasterol; Isofucosterol; 24-Methylidenecycloartanol; 4,4-Dimethyl-5alpha-cholesta-8,14,24-trien-3beta-ol; 4alpha-Methyl-5alpha-ergosta-8,14,24(28)-trien-3beta-ol; 24-Methylenelophenol; 24-Ethylidenelophenol; 4alpha-Methylfecosterol; Episterol; 5-Dehydroepisterol; 24-Methylenecholesterol; Delta7-Avenasterol; 5-Dehydroavenasterol; 4alpha-Methylzymosterol-4-carboxylate; 3-Keto-4-methylzymosterol; 4,4-Dimethyl-5alpha-cholesta-8-en-3beta-ol; Calcitetrol; 24-epi-Campesterol; 4alpha-Carboxy-5alpha-cholesta-8,24-dien-3beta-ol; 3beta-Hydroxy-4beta,14alpha-dimethyl-9beta,19-cyclo-5alpha-ergost-24(24(1))-en-4alpha-carboxylate; 3beta-Hydroxyergosta-7,24(24(1))-dien-4alpha-carboxylate; 4alpha-Carboxy-stigmasta-7,24(24(1))-dien-3beta-ol; Cycloeucalenone; Episterone; Avenastenone; Zymosterone

[Modules complete in this genome]
* Cholecalciferol biosynthesis (M00103)

[Related pathways]
* Primary bile acid biosynthesis; Steroid hormone biosynthesis; Terpenoid backbone biosynthesis
